EMBL GEMs Streptococcus macacae NCTC 11558: genome-scale metabolic model of Streptococcus macacae NCTC 11558
Built automatically with CarveMe from the RefSeq genome (Machado et al. 2018, PMID 30192979).

The model has 1016 reactions, 800 metabolites and 426 genes. Metabolites by compartment: cytosol 606, extracellular space 115, periplasm 79.
The model file names no subsystems; reactions are grouped by the subsystem or pathway that their identifiers have in BiGG, VMH, KEGG or MetaCyc, so a group may be only a fragment of its pathway.

Subsystems (reactions, genes):
- Exchange and demand reactions: 116, 0
- Cell Envelope Biosynthesis: 98, 32
- Glycerophospholipid metabolism: 79, 8
- Transport: 64, 66
- Nucleotide Salvage Pathway: 64, 31
- Cofactor and Prosthetic Group Biosynthesis: 63, 40
- Transport, Inner Membrane: 51, 18
- Alternate Carbon Metabolism: 49, 34
- Transport, extracellular: 33, 11
- Purine and Pyrimidine Biosynthesis: 22, 22
- Methionine Metabolism: 21, 11
- Inorganic Ion Transport and Metabolism: 20, 4
- Tyrosine, Tryptophan, and Phenylalanine Metabolism: 19, 21
- Transport, Outer Membrane Porin: 18, 1
- Glycolysis / Gluconeogenesis: 18, 25
- Arginine and proline metabolism: 16, 15
- Valine, leucine, and isoleucine metabolism: 15, 10
- Lipopolysaccharide Biosynthesis / Recycling: 15, 1
- Threonine and Lysine Metabolism: 13, 12
- Amino acids and related molecules: 10, 9
- Histidine metabolism: 10, 11
- Reactions with no subsystem: 10, 8
- Folate Metabolism: 10, 8
- Glycine and Serine Metabolism: 9, 9
- Membrane Metabolism: 9, 2
- Membrane Lipid Metabolism: 8, 11
- Cysteine Metabolism: 8, 6
- Pyruvate metabolism: 7, 7
- Carbohydrates and related molecules: 7, 3
- Transport, Outer Membrane: 6, 1
- Sterol Biosynthesis: 6, 3
- Nucleotides and nucleic acids: 6, 2
- Butanoate metabolism: 5, 3
- Alanine and Aspartate Metabolism: 5, 7
- Pentose phosphate pathway: 5, 4
- Murein Biosynthesis: 5, 4
- Citric Acid Cycle: 4, 0
- Methylglyoxal Metabolism: 4, 4
- Aromatic Compound degradation: 4, 1
- Pyrimidine metabolism: 4, 3
- Galactose metabolism: 3, 4
- Nucleotide Metabolism: 3, 3
- Murein Recycling: 3, 0
- Folate biosynthesis: 3, 2
- Fatty Acid Metabolism: 3, 0
- Anaplerotic Reactions: 3, 4
- TCA cycle: 2, 1
- Glycerolipid metabolism: 2, 2
- Sulfur metabolism: 2, 0
- Glycine, serine and threonine metabolism: 2, 0
- Oxidative Phosphorylation: 2, 3
- Polyprenyl Metabolism: 2, 1
- Fatty acid synthesis: 2, 0
- Fructose and mannose metabolism: 2, 2
- Glutamate metabolism: 2, 2
- Glyoxylate Metabolism: 2, 1
- ATP-driven transport: 2, 6
- Vitamins and Cofactor Biosynthesis: 2, 1
- Biomass and maintenance functions: 2, 3
- Amino Acid Metabolism: 2, 2
- Pentose and glucuronate interconversions: 2, 1
- Glycine, serine, alanine, and threonine metabolism: 2, 1
- Aminosugars metabolism: 1, 0
- Carbohydrate Metabolism: 1, 1
- Pyruvate Met: 1, 1
- Nucleotides: 1, 1
- Purine metabolism (De novo): 1, 2
- Redox Metabolism: 1, 1
- Phenylalanine, tyrosine and tryptophan biosynthesis: 1, 2
- Starch and sucrose metabolism: 1, 1
- Nitrogen metabolism: 1, 1
- Cellulose Metabolism: 1, 0
- Alternate Carbon and Nitrogen source, Amines and Polyamines Metabolism: 1, 0
- Other Amino Acid Metabolism: 1, 1
- Glyoxylate and dicarboxylate metabolism: 1, 1
- Calvin cycle/Pentose phosphate pathway: 1, 1
- Central Metabolism: 1, 2
- Nicotinate and nicotinamide metabolism: 1, 1
- Purine metabolism: 1, 0
- Glycolysis: 1, 0
- NAD Metabolism: 1, 2
- Propanoate metabolism: 1, 0
- Starch metabolism: 1, 1
- Pyridoxine Metabolism: 1, 0
- Raffinose Metabolism: 1, 1
- Oxidoreduction of electron transfer metabolites: 1, 1
- SUC transport: 1, 0
- Phosphate and sulfur: 1, 1
- Lipopolysaccharide biosynthesis: 1, 1
- Thiamine metabolism: 1, 0
- Tryptophan metabolism: 1, 1
- Aminosugar metabolism: 1, 1

Biomass reaction Biomass reaction: 0.000215957 10-Formyltetrahydrofolate + 0.497466 L-Alanine + 0.000215957 S-Adenosyl-L-methionine + 0.286451 L-Arginine + 0.233442 L-Asparagine + 0.233442 L-Aspartate + 52.4155 ATP + 0.00504062 Calcium + 0.00504062 Chloride + 0.000557809 Coenzyme A + 9.68419e-05 Co2+ + 0.129292 CTP + 0.000686609 Cu2+ + 0.0886878 L-Cysteine + 0.0253397 DATP + 0.0261638 DCTP + 0.0261638 DGTP + 0.0253397 DTTP + 0.000215957 Flavin adenine dinucleotide oxidized + 0.00650293 Fe2+ + 0.00756142 Fe3+ + 0.254849 L-Glutamine + 0.254849 L-Glutamate + 0.59329 Glycine + 0.208303 GTP + 47.0666 H2O + 0.0917461 L-Histidine + 0.281354 L-Isoleucine + 0.189029 Potassium + 0.436303 L-Leucine + 0.332324 L-Lysine + 0.148832 L-Methionine + 0.00840103 Magnesium + 0.000215957 5,10-Methylenetetrahydrofolate + 0.000669178 Mn2+ + 9.68419e-05 Menaquinol 8 + 0.00177318 Nicotinamide adenine dinucleotide + 0.000432883 Nicotinamide adenine dinucleotide phosphate + 0.179414 L-Phenylalanine + 0.214074 L-Proline + 0.000215957 Pyridoxal 5'-phosphate + 0.000215957 Riboflavin + 0.208977 L-Serine + 0.004201 Sulfate + 0.000215957 5,6,7,8-Tetrahydrofolate + 0.000215957 Thiamine diphosphate + 0.245675 L-Threonine + 0.0550478 L-Tryptophan + 0.133541 L-Tyrosine + 0.0968419 Undecaprenyl-diphospho-N-acetylmuramoyl-(N-acetylglucosamine)-L-ala-D-glu-meso-2,6-diaminopimeloyl-D-ala-D-ala + 0.139553 UTP + 0.409798 L-Valine + 0.000330231 Zinc => 52.2462 ADP + 52.2462 H+ + 52.242 Phosphate + 0.749462 Diphosphate